Polycyclic aromatic hydrocarbon degradation - Mycobacterium heckeshornense
KEGG pathway mhek00624
Organism: Mycobacterium heckeshornense (Prokaryotes > Bacteria > Actinomycetota > Mycobacterium)
Genes are placed on KEGG's reference pathway by orthology. The organism may not use every step.
Class: Metabolism > Xenobiotics biodegradation and metabolism

## Reactions
3,4-Dihydroxybenzoate => 3-Carboxy-cis,cis-muconate. 3,4-Dihydroxybenzoate + Oxygen <=> 3-Carboxy-cis,cis-muconate (R01631, EC 1.13.11.3). Catalysed by protocatechuate 3,4-dioxygenase, alpha subunit: pcaG (JMUB5695_03023); protocatechuate 3,4-dioxygenase, beta subunit: pcaH (JMUB5695_03024).
Phenanthrene-3,4-diol => 2-Hydroxy-2H-benzo[h]chromene-2-carboxylate. Phenanthrene-3,4-diol + Oxygen <=> 2-Hydroxy-2H-benzo[h]chromene-2-carboxylate (R05650, EC 1.13.11.-). Catalysed by extradiol dioxygenase: hsaC_2 (JMUB5695_00792).
